One subsystem of 1307443.5 (emmamglass/PATHGENN), a genome-scale metabolic model of Fusobacterium hwasookii ChDC F206: 11 reactions and 9 genes.
The model file names no subsystems; reactions are grouped by the subsystem or pathway that their identifiers have in BiGG, VMH, KEGG or MetaCyc, so a group may be only a fragment of its pathway.
Identifiers like fnu:FN1788 are KEGG genes, often of other species, which seem to stand in for this genome's matching genes.

1. 2-C-methyl-D-erythritol 2,4-cyclodiphosphate synthase, EC 4.6.1.12
   CMP + 2-C-methyl-D-erythritol2-4-cyclodiphosphate -> 2-phospho-4--cytidine5-diphospho-2-C-methyl-D-erythritol  (cytosol)
   Genes: fnu:FN1788

2. Cdp-Me Kinase, EC 2.7.1.148
   4--cytidine5-diphospho-2-C-methyl-D-erythritol + ATP <-> ADP + H+ + 2-phospho-4--cytidine5-diphospho-2-C-methyl-D-erythritol  (cytosol)
   Genes: fhw:RN87_02135

3. (E)-4-hydroxy-3-methylbut-2-en-1-yl-diphosphate:oxidized ferredoxin, EC 1.17.7.1
   2 H+ + 2-C-methyl-D-erythritol2-4-cyclodiphosphate + 2 Reducedferredoxin <-> 1-Hydroxy-2-methyl-2-butenyl 4-diphosphate + H2O + 2 Oxidizedferredoxin  (cytosol)
   Genes: fhw:RN87_05420

4. (E)-4-hydroxy-3-methylbut-2-en-1-yl diphosphate reductase, EC 1.17.1.2
   NADH + H+ + 1-Hydroxy-2-methyl-2-butenyl 4-diphosphate -> DMAPP + H2O + NAD  (cytosol)
   Genes: fus:HMPREF0409_02068

5. (2E,6E)-farnesyl diphosphate synthetase, EC 2.5.1.1
   Isopentenyldiphosphate + DMAPP -> PPi + H+ + Geranyldiphosphate  (cytosol)
   Genes: fhw:RN87_10695

6. (2E,6E)-farnesyl diphosphate synthase, EC 2.5.1.10
   Geranyldiphosphate + Isopentenyldiphosphate -> PPi + H+ + Farnesyldiphosphate  (cytosol)
   Genes: fhw:RN87_10695

7. Heppp Synthase, EC 2.5.1.30
   4 Isopentenyldiphosphate + Farnesyldiphosphate -> all-trans-Heptaprenyl diphosphate + 4 PPi + 4 H+  (cytosol)
   Genes: sth:STH903 or fhw:RN87_09915

8. Trans,Trans-Farnesyl-Diphosphate:Isopentenyl-Diphosphate Farnesyltranstransferase, EC 2.5.1.29
   Isopentenyldiphosphate + Farnesyldiphosphate -> Geranylgeranyl diphosphate + PPi + H+  (cytosol)
   Genes: fhw:RN87_10695

9. (E)-4-hydroxy-3-methylbut-2-en-1-yl diphosphate reductase, EC 1.17.1.2
   NADPH + H+ + 1-Hydroxy-2-methyl-2-butenyl 4-diphosphate -> H2O + NADP + Isopentenyldiphosphate  (cytosol)
   Genes: fus:HMPREF0409_02068

10. Di-Trans,Poly-Cis-Decaprenyl-Diphosphate:Isopentenyl-Diphosphate, EC 2.5.1.31
   trans,trans,cis-Geranylgeranyl diphosphate + 7 Isopentenyldiphosphate -> Bactoprenyl diphosphate + 7 PPi + 7 H+  (cytosol)
   Genes: fhw:RN87_10690

11. 1-Deoxy-D-xylulose-5-phosphate isomeroreductase, EC 1.1.1.267
   2-C-methyl-D-erythritol4-phosphate + NADP <-> NADPH + H+ + 1-deoxy-D-xylulose5-phosphate  (cytosol)
   Genes: fhw:RN87_10680

Genes: fnu:FN1788, fhw:RN87_05420, sth:STH903, fhw:RN87_09915, fhw:RN87_10690, fhw:RN87_10680, fhw:RN87_02135, fus:HMPREF0409_02068, fhw:RN87_10695

Subsystem: Terpenoid backbone biosynthesis